Alanine and Aspartate Metabolism in Methylocapsa palsarum NE2
Subsystem of EMBL GEMs Methylocapsa palsarum NE2, a genome-scale metabolic model of Methylocapsa palsarum NE2. It holds 3 reactions and 3 genes.
The model file names no subsystems; reactions are grouped by the subsystem or pathway that their identifiers have in BiGG, VMH, KEGG or MetaCyc, so a group may be only a fragment of its pathway.

reaction | equation | compartment | EC | gene rule | PMID
L-aspartate oxidase | L-Aspartate + H2O + O2 -> Hydrogen peroxide + Ammonium + Oxaloacetate | cytosol | 1.4.3.2 | WP_091676307.1 | -
Aspartate transaminase | 2-Oxoglutarate + L-Aspartate <-> L-Glutamate + Oxaloacetate | cytosol | 2.6.1.1 | WP_091679938.1 | -
L-aspartase | L-Aspartate -> Fumarate + Ammonium | cytosol | 4.3.1.1 | WP_091684570.1 | -

Genes: WP_091676307.1, WP_091684570.1, WP_091679938.1